A KEGG organism pathway
Organism: Syntrophomonas wolfei (Prokaryotes > Bacteria > Clostridia > Syntrophomonas)
Genes are placed on KEGG's reference pathway by orthology. The organism may not use every step.

Genes:
- Swol_0805: Single-stranded DNA-specific exonuclease-like protein [K07462; EC 3.1.-.-]
- Swol_2539: single-strand binding protein [K03111]
- Swol_0003: DNA replication and repair protein RecF [K03629]
- Swol_1558: DNA replication and repair protein RecO [K03584]
- Swol_0032: DNA replication and repair protein RecR [K06187]
- Swol_1255: RecA protein [K03553]
- Swol_2017: DNA polymerase I [K02335; EC 2.7.7.7]
- Swol_1432: Holliday junction DNA helicase subunit RuvA [K03550]
- Swol_1431: Holliday junction DNA helicase subunit RuvB [K03551; EC 5.6.2.4]
- Swol_1433: Holliday junction endonuclease RuvC [K01159; EC 3.1.21.10]
- Swol_2085: Exodeoxyribonuclease V [K03581; EC 3.1.11.5]
- Swol_2043: DNA-directed DNA polymerase [K02337; EC 2.7.7.7]
- Swol_0895: DNA-directed DNA polymerase [K03763; EC 2.7.7.7]
- Swol_0002: DNA polymerase III, beta subunit [K02338; EC 2.7.7.7]
- Swol_0030: DNA-directed DNA polymerase [K02343; EC 2.7.7.7]
- Swol_1588: DNA polymerase III, delta subunit [K02340; EC 2.7.7.7]
- Swol_0042: DNA polymerase III, delta prime subunit [K02341; EC 2.7.7.7]
- Swol_1233: replication restart DNA helicase PriA [K04066; EC 5.6.2.4]

The pathway described above: Homologous recombination - Syntrophomonas wolfei
KEGG pathway swo03440
Class: Genetic Information Processing > Replication and repair
